L-arabinose degradation via L-ribulose in Arthrobacter psychrolactophilus

Class: Carbohydrate degradation. Proteins placed by automatic annotation (unreviewed entries).

Sub-pathway: D-xylulose 5-phosphate from L-arabinose (bacterial route)
Step 1 of 3: L-arabinose isomerase (EC 5.3.1.4). Genes: araA (CVS30_15140, A0A2V5JDW0)
  beta-L-arabinopyranose = L-ribulose [RHEA:14821]
Step 2 of 3: ribulokinase (EC 2.7.1.16). Genes: araB (CVS30_15130, A0A2V5ILJ1)
  D-ribulose + ATP = D-ribulose 5-phosphate + ADP + H(+) [RHEA:17601]
  L-ribulose + ATP = L-ribulose 5-phosphate + ADP + H(+) [RHEA:22072]
